# evm.TU.supercontig_264.4 targets

Organism: Carica papaya
Source: PlantRegMap
Method: promoter motif matches that lie in conserved elements or pass the FunTFBS conservation filter

Targets with a functional binding site (FunTFBS) (18):
evm.TU.supercontig_49.38, evm.TU.supercontig_69.60, evm.TU.supercontig_194.16, evm.TU.supercontig_95.35, evm.TU.supercontig_4.97, evm.TU.supercontig_535.4, evm.TU.supercontig_55.141, evm.TU.supercontig_223.3, evm.TU.supercontig_28.23, evm.TU.supercontig_265.4, evm.TU.supercontig_33.66, evm.TU.supercontig_222.3, evm.TU.supercontig_5.331, evm.TU.supercontig_4.88, evm.TU.supercontig_6.261, evm.TU.supercontig_49.29, evm.TU.supercontig_14.213, evm.TU.supercontig_21.153

Targets with a motif in a conserved element (50):
evm.TU.supercontig_0.171, evm.TU.supercontig_1.15, evm.TU.supercontig_100.3, evm.TU.supercontig_104.41, evm.TU.supercontig_112.12, evm.TU.supercontig_113.26, evm.TU.supercontig_12.186, evm.TU.supercontig_124.53, evm.TU.supercontig_129.47, evm.TU.supercontig_132.58, evm.TU.supercontig_136.14, evm.TU.supercontig_140.49, evm.TU.supercontig_162.33, evm.TU.supercontig_162.34, evm.TU.supercontig_17.127, evm.TU.supercontig_181.10, evm.TU.supercontig_197.13, evm.TU.supercontig_20.107, evm.TU.supercontig_20.87, evm.TU.supercontig_205.31, evm.TU.supercontig_216.10, evm.TU.supercontig_257.4, evm.TU.supercontig_269.4, evm.TU.supercontig_27.154, evm.TU.supercontig_29.78,
evm.TU.supercontig_29.89, evm.TU.supercontig_3.381, evm.TU.supercontig_3.507, evm.TU.supercontig_3.68, evm.TU.supercontig_327.9, evm.TU.supercontig_371.3, evm.TU.supercontig_4.62, evm.TU.supercontig_413.6, evm.TU.supercontig_51.24, evm.TU.supercontig_54.57, evm.TU.supercontig_6.190, evm.TU.supercontig_62.41, evm.TU.supercontig_66.91, evm.TU.supercontig_67.65, evm.TU.supercontig_73.54, evm.TU.supercontig_743.1, evm.TU.supercontig_755.4, evm.TU.supercontig_8.188, evm.TU.supercontig_802.1, evm.TU.supercontig_81.138, evm.TU.supercontig_85.74, evm.TU.supercontig_85.75, evm.TU.supercontig_91.12, evm.TU.supercontig_92.104, evm.TU.supercontig_93.16
